Organism: Mesorhizobium australicum. Proteins placed by automatic annotation (unreviewed entries).

Member: cytochrome-c oxidase (EC 7.1.1.9). Genes: SAMN02982922_0977 (A0A1X7MYH9), SAMN02982922_1045 (A0A1X7MZT4), SAMN02982922_1901 (A0A1X7NJ05), SAMN02982922_2547 (A0A1X7NTC2)
  4 Fe(II)-[cytochrome c] + O2 + 8 H(+)(in) = 4 Fe(III)-[cytochrome c] + 2 H2O + 4 H(+)(out) [RHEA:11436]
Other members. Genes: SAMN02982922_1042 (A0A1X7MZQ2), SAMN02982922_1898 (A0A1X7NHV5)

Pathway: oxidative phosphorylation (energy metabolism) in Mesorhizobium australicum.
